One subsystem of Path2Models BMID000000141846, a genome-scale metabolic model of Coccidioides immitis (strain RS): 36 reactions and 25 genes.
The model assigns no subsystems; reactions are grouped by the KEGG pathway of their KEGG reaction, so a group may be only a fragment of its pathway. Arrows are two-way because the pipeline did not curate directions.

1. L-tyrosine:2-oxoglutarate aminotransferase, EC 2.6.1.1, 2.6.1.5, 2.6.1.57, 2.6.1.9
   2-oxoglutarate + L-tyrosine zwitterion <-> 3-(4-hydroxyphenyl)pyruvate + L-glutamate  (intracellular)
   Genes: CIMG_04628 or CIMG_01452 or CIMG_07862 or CIMG_03362

2. 4-Hydroxyphenylpyruvate:oxygen oxidoreductase (hydroxylating,decarboxylating), EC 1.13.11.27
   CO(2) + homogentisate <-> 3-(4-hydroxyphenyl)pyruvate + dioxygen  (intracellular)
   Genes: CIMG_01310 or CIMG_01466

3. L-Tyrosine:oxygen oxidoreductase (deaminating), EC 1.4.3.2
   H(+) + H2O + dioxygen + L-tyrosine zwitterion <-> H(+) + NH4(+) + 3-(4-hydroxyphenyl)pyruvate + hydrogen peroxide  (intracellular)
   Genes: CIMG_01452 or CIMG_03362 or CIMG_04628 or CIMG_07862

4. L-tyrosine:pyruvate aminotransferase, EC 2.6.1.58
   pyruvate + L-tyrosine zwitterion <-> 3-(4-hydroxyphenyl)pyruvate + L-alanine zwitterion  (intracellular)
   Genes: CIMG_01452 or CIMG_03362 or CIMG_04628 or CIMG_07862

5. Tyramine:oxygen oxidoreductase(deaminating)(flavin-containing), EC 1.4.3.21, 1.4.3.22, 1.4.3.4, 1.4.3.6, 1.4.9.2
   H2O + dioxygen + tyramine <-> NH4(+) + hydrogen peroxide + (4-hydroxyphenyl)acetaldehyde  (intracellular)
   Genes: CIMG_00216 or CIMG_01680 or CIMG_03782 or CIMG_06108 or CIMG_06868

6. 4-Hydroxyphenylacetaldehyde:NAD+ oxidoreductase, EC 1.2.1.29, 1.2.1.5, 1.2.1.53
   H2O + (4-hydroxyphenyl)acetaldehyde + NAD(+) <-> 2 H(+) + NADH(2-) + 4-hydroxyphenylacetate  (intracellular)
   Genes: CIMG_08871

7. 4-Hydroxyphenylacetaldehyde:NADP+ oxidoreductase, EC 1.2.1.5
   H2O + (4-hydroxyphenyl)acetaldehyde + NADP(+) <-> H(+) + H(+) + 4-hydroxyphenylacetate + NADPH  (intracellular)
   Genes: CIMG_08871

8. Succinate-semialdehyde:NAD+ oxidoreductase, EC 1.2.1.16, 1.2.1.24
   2 H(+) + NADH(2-) + succinate(2-) <-> 4-oxobutanoate + H2O + NAD(+)  (intracellular)
   Genes: CIMG_04649 or CIMG_08822

9. 3-Methoxy-4-hydroxyphenylglycolaldehyde:NAD+ oxidoreductase, EC 1.2.1.3, 1.2.1.5
   2 H(+) + NADH(2-) + vanillylmandelate <-> 3-methoxy-4-hydroxyphenylglycolaldehyde + H2O + NAD(+)  (intracellular)
   Genes: CIMG_08871

10. 3-Methoxy-4-hydroxyphenylglycolaldehyde:NADP+ oxidoreductase, EC 1.2.1.5
   H(+) + H(+) + vanillylmandelate + NADPH <-> 3-methoxy-4-hydroxyphenylglycolaldehyde + H2O + NADP(+)  (intracellular)
   Genes: CIMG_08871

11. Succinate-semialdehyde:NADP+ oxidoreductase, EC 1.2.1.16, 1.2.1.79
   2 H(+) + succinate(2-) + NADPH <-> 4-oxobutanoate + H2O + NADP(+)  (intracellular)
   Genes: CIMG_04649 or CIMG_08822

12. 3,4-Dihydroxymandelaldehyde:NADP+ oxidoreductase, EC 1.2.1.5
   H(+) + H(+) + 3,4-dihydroxymandelate + NADPH <-> 3,4-dihydroxymandelaldehyde + H2O + NADP(+)  (intracellular)
   Genes: CIMG_08871

13. 3,4-Dihydroxymandelaldehyde:NAD+ oxidoreductase, EC 1.2.1.3, 1.2.1.5
   H(+) + H(+) + NADH(2-) + 3,4-dihydroxymandelate <-> 3,4-dihydroxymandelaldehyde + H2O + NAD(+)  (intracellular)
   Genes: CIMG_08871

14. 3,4-dihydroxyphenylethyleneglycol:NAD+ oxidoreductase, EC 1.1.1.1
   3,4-dihydroxyphenylethyleneglycol + NAD(+) <-> H(+) + NADH(2-) + 3,4-dihydroxymandelaldehyde  (intracellular)
   Genes: CIMG_00198 or CIMG_03030 or CIMG_06053

15. 3,4-Dihydroxyphenylacetaldehyde:NAD+ oxidoreductase, EC 1.2.1.29, 1.2.1.3, 1.2.1.5
   2 H(+) + NADH(2-) + (3,4-dihydroxyphenyl)acetate <-> 3,4-dihydroxyphenylacetaldehyde + H2O + NAD(+)  (intracellular)
   Genes: CIMG_08871

16. 3,4-Dihydroxyphenylacetaldehyde:NADP+ oxidoreductase, EC 1.2.1.5
   H(+) + H(+) + NADPH + (3,4-dihydroxyphenyl)acetate <-> 3,4-dihydroxyphenylacetaldehyde + H2O + NADP(+)  (intracellular)
   Genes: CIMG_08871

17. 4-(2-Aminoethyl)-1,2-benzenediol:oxygen oxidoreductase(deaminating)(flavin-containing), EC 1.4.3.21, 1.4.3.4, 1.4.3.6, 1.4.9.2
   H2O + dopamine + dioxygen <-> 3,4-dihydroxyphenylacetaldehyde + NH4(+) + hydrogen peroxide  (intracellular)
   Genes: CIMG_00216 or CIMG_01680 or CIMG_03782 or CIMG_06108 or CIMG_06868

18. 3-Methoxy-4-hydroxyphenylacetaldehyde:NADP+ oxidoreductase, EC 1.2.1.5
   H2O + (4-hydroxy-3-methoxyphenyl)acetaldehyde + NADP(+) <-> H(+) + H(+) + homovanillate + NADPH  (intracellular)
   Genes: CIMG_08871

19. S-Adenosyl-L-methionine:catechol O-methyltransferase, EC 2.1.1.6
   H(+) + S-adenosyl-L-homocysteine + homovanillate <-> S-adenosyl-L-methionine + (3,4-dihydroxyphenyl)acetate  (intracellular)
   Genes: CIMG_06092

20. S-Adenosyl-L-methionine:catechol O-methyltransferase, EC 2.1.1.6
   2 H(+) + S-adenosyl-L-homocysteine + L-Normetanephrine <-> H(+) + S-adenosyl-L-methionine + noradrenaline  (intracellular)
   Genes: CIMG_06092

21. S-Adenosyl-L-methionine:catechol O-methyltransferase, EC 2.1.1.6
   2 H(+) + S-adenosyl-L-homocysteine + Metanephrine <-> H(+) + S-adenosyl-L-methionine + R-adrenaline  (intracellular)
   Genes: CIMG_06092

22. S-Adenosyl-L-methionine:catechol O-methyltransferase, EC 2.1.1.6
   2 H(+) + S-adenosyl-L-homocysteine + vanillylmandelate <-> H(+) + S-adenosyl-L-methionine + 3,4-dihydroxymandelate  (intracellular)
   Genes: CIMG_06092

23. S-Adenosyl-L-methionine:catechol O-methyltransferase, EC 2.1.1.6
   H(+) + S-adenosyl-L-homocysteine + 3-methoxy-4-hydroxyphenylglycol <-> S-adenosyl-L-methionine + 3,4-dihydroxyphenylethyleneglycol  (intracellular)
   Genes: CIMG_06092

24. S-Adenosyl-L-methionine:catechol O-methyltransferase, EC 2.1.1.6
   H(+) + S-adenosyl-L-homocysteine + 3-methoxytyramine <-> S-adenosyl-L-methionine + dopamine  (intracellular)
   Genes: CIMG_06092

25. R03943, EC 2.1.1.-
   H(+) + S-adenosyl-L-homocysteine + Hordenine <-> S-adenosyl-L-methionine + N-methyltyraminium  (intracellular)
   Genes: CIMG_01019

26. 3,4-Dihydroxy-L-phenylalanine carboxy-lyase, EC 4.1.1.25, 4.1.1.28
   H(+) + L-dopa zwitterion <-> CO(2) + dopamine  (intracellular)
   Genes: CIMG_08453

27. L-tyrosine carboxy-lyase (tyramine-forming), EC 4.1.1.25, 4.1.1.28
   H(+) + L-tyrosine zwitterion <-> CO(2) + tyramine  (intracellular)
   Genes: CIMG_08453

28. 3-Methoxy-4-hydroxyphenylacetaldehyde:NAD+ oxidoreductase, EC 1.2.1.5
   H2O + (4-hydroxy-3-methoxyphenyl)acetaldehyde + NAD(+) <-> H(+) + H(+) + NADH(2-) + homovanillate  (intracellular)
   Genes: CIMG_08871

29. 4-hydroxy-2-oxo-heptandioate succinate semialdehyde-lyase (pyruvate-forming), EC 4.1.2.-, 4.1.2.n4
   4-oxobutanoate + pyruvate <-> 4-hydroxy-2-ketopimelate  (intracellular)
   Genes: CIMG_06990

30. Homogentisate:oxygen 1,2-oxidoreductase (decyclizing), EC 1.13.11.5
   H(+) + 4-maleylacetoacetate <-> homogentisate + dioxygen  (intracellular)
   Genes: CIMG_01312

31. 5,6-dihydroxyindole:oxygen oxidoreductase, EC 1.14.18.1
   2 H2O + 2 indole-5,6-quinone <-> 2 5,6-dihydroxyindole + dioxygen  (intracellular)
   Genes: CIMG_07314

32. L-Tyrosine,L-dopa:oxygen oxidoreductase, EC 1.10.3.1, 1.14.18.1
   L-dopa zwitterion + dioxygen + L-tyrosine zwitterion <-> L-dopaquinone zwitterion + H2O + L-dopa zwitterion  (intracellular)
   Genes: CIMG_07314

33. 1,2-Benzenediol:oxygen oxidoreductase, EC 1.10.3.1, 1.14.18.1
   dioxygen + 2 L-tyrosine zwitterion <-> 2 L-dopa zwitterion  (intracellular)
   Genes: CIMG_07314

34. L-Tyrosine,tetrahydrobiopterin:oxygen oxidoreductase (3-hydroxylating), EC 1.14.16.2
   5,6,7,8-tetrahydrobiopterin + dioxygen + L-tyrosine zwitterion <-> H2O + D-erythro-7,8-dihydrobiopterin + L-dopa zwitterion  (intracellular)
   Genes: CIMG_07314

35. 4-Maleylacetoacetate cis-trans-isomerase, EC 5.2.1.2
   4-maleylacetoacetate <-> 4-fumarylacetoacetate(2-)  (intracellular)
   Genes: CIMG_01314

36. 4-fumarylacetoacetate fumarylhydrolase, EC 3.7.1.2
   H2O + 4-fumarylacetoacetate(2-) <-> H(+) + acetoacetate + fumarate(2-)  (intracellular)
   Genes: CIMG_01313

Genes: CIMG_01310, CIMG_01466, CIMG_04628, CIMG_01452, CIMG_07862, CIMG_03362, CIMG_04649, CIMG_08822, CIMG_08871, CIMG_06092, CIMG_00198, CIMG_03030, CIMG_06053, CIMG_08453, CIMG_01314, CIMG_01312, CIMG_07314, CIMG_06990, CIMG_00216, CIMG_01680, CIMG_03782, CIMG_06108, CIMG_06868, CIMG_01019, CIMG_01313

Subsystem: Tyrosine metabolism